GDP-L-fucose biosynthesis via de novo pathway in Telmatospirillum siberiense

Class: Nucleotide-sugar biosynthesis. Proteins placed by automatic annotation (unreviewed entries).

Sub-pathway: GDP-L-fucose from GDP-alpha-D-mannose
Step 2 of 2: GDP-L-fucose synthase (EC 1.1.1.271). Genes: fcl (CWS72_07320, A0A2N3PYF9)
  GDP-beta-L-fucose + NADP(+) = GDP-4-dehydro-alpha-D-rhamnose + NADPH + H(+) [RHEA:18885]
